Mismatch repair - Lawsonella clevelandensis
KEGG pathway cbq03430
Organism: Lawsonella clevelandensis (Prokaryotes > Bacteria > Actinomycetota > Lawsonella)
The steps and any description are KEGG's general ones. This genome's genes are matched to them by orthology.
Class: Genetic Information Processing > Replication and repair

Genes
- AL705_02270: ATP-dependent DNA helicase PcrA [K03657; EC 5.6.2.4]
- AL705_06615: hypothetical protein [K03657; EC 5.6.2.4]
- AL705_06630: hypothetical protein [K03657; EC 5.6.2.4]
- AL705_01895: exodeoxyribonuclease VII large subunit [K03601; EC 3.1.11.6]
- AL705_01900: exodeoxyribonuclease VII small subunit [K03602; EC 3.1.11.6]
- AL705_02795: single-stranded DNA-binding protein [K03111]
- AL705_05165: single-stranded DNA-binding protein [K03111]
- AL705_07000: hypothetical protein [K03111]
- AL705_07865: DNA polymerase III subunit alpha [K02337; EC 2.7.7.7]
- AL705_04630: DNA polymerase III subunit beta [K02338; EC 2.7.7.7]
- AL705_03575: hypothetical protein [K02343; EC 2.7.7.7]
- AL705_07205: hypothetical protein [K02340; EC 2.7.7.7]
- AL705_05825: DNA polymerase III subunit delta' [K02341; EC 2.7.7.7]
- AL705_01420: hypothetical protein [K02342; EC 2.7.7.7]
- AL705_07655: hypothetical protein [K02342; EC 2.7.7.7]
- AL705_01415: aromatic ring-opening dioxygenase LigA [K01972; EC 6.5.1.2]
